# Nucleotide metabolism > purines > ribonucleotide (RN) anabolism > glycinamide RN transformylase

Organism: Malus domestica
Source: MapMan bin assignment (PLAZA 5.0)

Genes assigned to this bin (2):
- MD10G1330400
- MD03G1153200

Identifier: 6.1.1.3
Parent bin: Nucleotide metabolism > purines > ribonucleotide (RN) anabolism
